Organism: Glaciimonas soli. Proteins placed by automatic annotation (unreviewed entries).

Member: preQ1 synthase (EC 1.7.1.13). Genes: queF (GEV47_06665, A0A843YN37)
  7-aminomethyl-7-carbaguanine + 2 NADP(+) = 7-cyano-7-carbaguanine + 2 NADPH + 3 H(+) [RHEA:13409]
Member: tRNA-guanosine(34) preQ1 transglycosylase (EC 2.4.2.29). Genes: tgt (GEV47_11865, A0A843YVW7)
  7-aminomethyl-7-carbaguanine + guanosine(34) in tRNA = 7-aminomethyl-7-carbaguanosine(34) in tRNA + guanine [RHEA:24104]
Member: S-adenosylmethionine:tRNA ribosyltransferase-isomerase (EC 2.4.99.17). Genes: queA (GEV47_11870, A0A843YUQ0)
  7-aminomethyl-7-carbaguanosine(34) in tRNA + S-adenosyl-L-methionine = epoxyqueuosine(34) in tRNA + adenine + L-methionine + 2 H(+) [RHEA:32155]
Member: epoxyqueuosine reductase (EC 1.17.99.6). Genes: queG (GEV47_14175, A0A843YVV5)
  epoxyqueuosine(34) in tRNA + AH2 = queuosine(34) in tRNA + A + H2O [RHEA:32159]

Pathway: tRNA-queuosine biosynthesis (trna modification) in Glaciimonas soli.
